A KEGG organism pathway
Organism: Paenibacillus protaetiae (Prokaryotes > Bacteria > Bacilli > Paenibacillus)
Derived from the reference map by orthology, which does not show that the pathway is active here.

Interactions and regulation (reference wiring, genes placed by orthology):
  Key: -> activation, -| inhibition, => induced expression, =| repressed expression, --- binding, -+- dissociation, ..> indirect effect, -/- lost interaction, ... state change.
  ET464_11235 [comP] -> ET464_11230 [comA] (phosphorylation)
  ET464_14100 [spo0F] -> spo0A (phosphorylation)
  ET464_00985 [spo0B] -> spo0A (phosphorylation)

Genes:
  ET464_06305: RNA chaperone Hfq [K03666]
  trpE (ET464_06855): anthranilate synthase component I [K01657; EC 4.1.3.27]
  ET464_09550: hypothetical protein [K20250; EC 2.3.1.184]
  ET464_09285: Ig domain-containing protein group 2 domain-containing protein [K20276]
  ET464_12730: long-chain fatty acid--CoA ligase [K01897; EC 6.2.1.3]
  ET464_18395: GTP cyclohydrolase II [K01497; EC 3.5.4.25]
  ribD (ET464_07155): bifunctional diaminohydroxyphosphoribosylaminopyrimidine deaminase/5-amino-6-(5-phosphoribosylamino)uracil reductase RibD [K11752; EC 3.5.4.26, 1.1.1.193]
  ET464_16235: peptide ABC transporter substrate-binding protein [K15580]
  ET464_16240: ABC transporter permease [K15581]
  ET464_16245: ABC transporter permease [K15582]
  ET464_16250: ABC transporter ATP-binding protein [K15583]
  ET464_16255: ATP-binding cassette domain-containing protein [K10823]
  ET464_11715: ABC transporter substrate-binding protein [K02035]
  ET464_13620: ABC transporter substrate-binding protein [K02035]
  ET464_14680: ABC transporter substrate-binding protein [K02035]
  ET464_17705: ABC transporter substrate-binding protein [K02035]
  ET464_19500: peptide ABC transporter substrate-binding protein [K02035]
  ET464_01915: ABC transporter substrate-binding protein [K02035]
  ET464_11710: ABC transporter permease [K02033]
  ET464_13615: ABC transporter permease [K02033]
  ET464_14675: ABC transporter permease [K02033]
  ET464_17720: ABC transporter permease [K02033]
  ET464_19505: ABC transporter permease [K02033]
  ET464_01920: ABC transporter permease [K02033]
  ET464_11705: ABC transporter permease [K02034]
  ET464_13610: ABC transporter permease [K02034]
  ET464_17725: ABC transporter permease [K02034]
  ET464_19510: ABC transporter permease [K02034]
  ET464_01925: ABC transporter permease [K02034]
  ET464_10150: ABC transporter ATP-binding protein [K02031]
  ET464_11700: ABC transporter ATP-binding protein [K02031]
  ET464_13605: ABC transporter ATP-binding protein [K02031]
  ET464_17710: ABC transporter ATP-binding protein [K02031]
  ET464_19515: ABC transporter ATP-binding protein [K02031]
  ET464_01930: ABC transporter ATP-binding protein [K02031]
  ET464_11695: ABC transporter ATP-binding protein [K02032]
  ET464_13600: ATP-binding cassette domain-containing protein [K02032]
  ET464_14660: ATP-binding cassette domain-containing protein [K02032]
  ET464_17715: ABC transporter ATP-binding protein [K02032]
  ET464_19520: dipeptide ABC transporter ATP-binding protein [K02032]
  yidC (ET464_14970): membrane protein insertase YidC [K03217]
  yidC (ET464_15905): membrane protein insertase YidC [K03217]
  ET464_11240: hypothetical protein [K02251]
  ET464_11235: hypothetical protein [K07680; EC 2.7.13.3]
  ET464_11230: response regulator transcription factor [K07691]
  secE (ET464_17050): preprotein translocase subunit SecE [K03073]
  secG (ET464_13815): preprotein translocase subunit SecG [K03075]
  secY (ET464_17225): preprotein translocase subunit SecY [K03076]
  yajC (ET464_01055): preprotein translocase subunit YajC [K03210]
  secA (ET464_16750): preprotein translocase subunit SecA [K03070; EC 7.4.2.8]
  ftsY (ET464_03435): signal recognition particle-docking protein FtsY [K03110]
  ET464_03445: signal recognition particle protein [K03106; EC 3.6.5.4]
  ET464_16490: response regulator transcription factor [K07692]
  ET464_14100: response regulator [K02490]
  ET464_00985: histidine kinase [K06375; EC 2.7.-.-]
  spo0A (ET464_07290): sporulation transcription factor Spo0A [K07699]

This pathway is Quorum sensing - Paenibacillus protaetiae.
KEGG pathway pprt02024
Class: Cellular Processes > Cellular community - prokaryotes
